Pathway: Cellular senescence - Tauraco erythrolophus (red-crested turaco)
KEGG pathway teo04218
Organism: Tauraco erythrolophus (red-crested turaco) (Eukaryotes > Animals > Birds > other Neoaves)
The steps and any description are KEGG's general ones. This genome's genes are matched to them by orthology.
Only part of this genome's gene assignments is listed here.
Class: Cellular Processes > Cell growth and death

[Interactions and regulation (reference wiring, genes placed by orthology)]
- TGFB2/TGFB3 activates TGFBR1/TGFBR2.
- TGFBR1/TGFBR2 activates SMAD2/SMAD3.
- CDK6 binds CCND1/CCND3.
- The complex of CDK6 + CCND1/CCND3 inhibits RB1/RBL1/RBL2 by phosphorylation.
- RB1/RBL1/RBL2 inhibits E2F3/E2F5/E2F4.
- E2F3/E2F5/E2F4 induces expression of MYBL2 and FOXM1.
- MYBL2 binds LIN9 group (LIN9, LIN52, LIN54, RBBP4).
- FOXM1 binds LIN9 group.
- PIK3CA group (PIK3CA, PIK3CB, PIK3CD, PIK3R2, PIK3R1, PIK3R3) indirectly inhibits FOXO1/FOXO3.
- FOXO1/FOXO3 binds SMAD2/SMAD3.
- 104372145 [MHC1] indirectly induces expression of CDKN1A.
- CDKN1A inhibits CCNE1/CCNE2.
- CCNE1/CCNE2 inhibits RB1/RBL1/RBL2 by phosphorylation.
- SIRT1 inhibits FOXO3.
- FOXO3 induces expression of CDKN1A.
- CDKN1A inhibits CCNA2/CCNA1, CCNE1/CCNE2 and the complex of CDK6 + CCND1/CCND3.
- The complex of CDK6 + CCND1/CCND3 inhibits RB1/RBL1/RBL2 by phosphorylation.
- CCNE1/CCNE2 inhibits RB1/RBL1/RBL2 by phosphorylation.
- CCNA2/CCNA1 activates MYBL2 by phosphorylation.
- PTEN inhibits Phosphatidylinositol-3,4,5-trisphosphate.
- Phosphatidylinositol-3,4,5-trisphosphate activates AKT1/AKT3.
- AKT1/AKT3 inhibits FOXO3 and TSC1/TSC2 by phosphorylation.
- TSC1/TSC2 inhibits RHEB.
- RHEB activates MTOR.
- The complex of SMAD2/SMAD3 + FOXO1/FOXO3 induces expression of CDKN1A.
- KRAS group (KRAS, NRAS, RRAS2, MRAS, HRAS) activates PIK3CA group, RASSF5 and RAF1.
- KRAS group activates Hydroxyl radical/Hydrogen peroxide.
- PIK3CA group activates Phosphatidylinositol-3,4,5-trisphosphate.
- RASSF5 activates HIPK3/HIPK2/HIPK1 and PPP1CA/PPP1CB/PPP1CC.
- PPP1CA/PPP1CB/PPP1CC activates RB1/RBL1/RBL2 by dephosphorylation.
- RAF1 activates MAP2K1/MAP2K2 by phosphorylation.
- MAP2K1/MAP2K2 activates MAPK1 by phosphorylation.
- MAPK1 activates ETS1 and MAPK13 group (MAPK13, MAPK12, MAPK14, MAPK11) by phosphorylation.
- Hydroxyl radical/Hydrogen peroxide activates MAP2K3/MAP2K6.
- MAP2K3/MAP2K6 activates MAPK13 group by phosphorylation.
- The complex of RASSF5 + BTRC/FBXW11 inhibits MDM2.
- The complex of MRE11 + RAD50 + NBN binds RAD50.
- The complex of MRE11 + RAD50 + NBN activates ATM by phosphorylation.
- ATM inhibits SQSTM1.
- ATM activates CHEK2 by phosphorylation.
- SQSTM1 inhibits GATA4.
- GATA4 induces expression of TRAF3IP2.
- TRAF3IP2 indirectly activates NFKB1.
- The complex of RAD9B + RAD1 + HUS1 binds RAD1.
- The complex of RAD9B + RAD1 + HUS1 activates ATR/104369819 [ATR] by phosphorylation.
- ATR/104369819 [ATR] inhibits SQSTM1.
- CDC25A activates the complex of CDK1 + CCNB2/CCNB3, CCNE1/CCNE2 and the complex of CDK6 + CCND1/CCND3.
- CCNE1/CCNE2 inhibits RB1/RBL1/RBL2 by phosphorylation.
- The complex of CDK6 + CCND1/CCND3 inhibits RB1/RBL1/RBL2 by phosphorylation.
- GADD45G inhibits the complex of CDK1 + CCNB2/CCNB3.
- CDK1 binds CCNB2/CCNB3.
- Sirolimus inhibits MTOR.
- MTOR inhibits EIF4EBP1 by phosphorylation.
- Calcium cation activates CALML4/CALM1/CALM2 and CAPN11/104376259 [CAPN2].
- CALML4/CALM1/CALM2 activates PPP3CC/PPP3CB/PPP3R1.
- PPP3CC/PPP3CB/PPP3R1 activates NFATC2/NFATC3/104383464 [NFATC1] by dephosphorylation.
- SLC25A6 group (SLC25A6, SLC25A31, SLC25A5, SLC25A4) binds the complex of SLC25A6 group + VDAC1/VDAC2/VDAC3 + PPID.

[Genes]
- PIK3CA (104375641): phosphatidylinositol 4,5-bisphosphate 3-kinase catalytic subunit alpha isoform [K00922; EC 2.7.1.153]
- PIK3CB (104376303): phosphatidylinositol 4,5-bisphosphate 3-kinase catalytic subunit beta isoform [K00922; EC 2.7.1.153]
- PIK3CD (104380380): LOW QUALITY PROTEIN: phosphatidylinositol 4,5-bisphosphate 3-kinase catalytic subunit delta isoform [K00922; EC 2.7.1.153]
- PTEN (104370999): phosphatidylinositol 3,4,5-trisphosphate 3-phosphatase and dual-specificity protein phosphatase PTEN [K01110; EC 3.1.3.16, 3.1.3.48, 3.1.3.67]
- CAPN11 (104378125): LOW QUALITY PROTEIN: calpain-1 catalytic subunit-like [K01367; EC 3.4.22.52]
- CDK1 (104373096): cyclin-dependent kinase 1 isoform X1 [K02087; EC 2.7.11.22, 2.7.11.23]
- CDK6 (104379916): cyclin-dependent kinase 6-like [K02091; EC 2.7.11.22]
- CALML4 (104373761): calmodulin-like protein 4 [K02183]
- CALM1 (104378169): LOW QUALITY PROTEIN: calmodulin-A-like [K02183]
- CALM2 (104380321): calmodulin-A-like [K02183]
- NFKB1 (104383994): nuclear factor NF-kappa-B p105 subunit [K02580]
- PIK3R2 (104372178): phosphatidylinositol 3-kinase regulatory subunit beta-like [K02649]
- PIK3R1 (104374535): phosphatidylinositol 3-kinase regulatory subunit alpha isoform X1 [K02649]
- PIK3R3 (104382213): phosphatidylinositol 3-kinase regulatory subunit gamma [K02649]
- ETS1 (104377178): LOW QUALITY PROTEIN: protein C-ets-1 [K02678]
- RAD1 (104382145): cell cycle checkpoint protein RAD1 [K02830; EC 3.1.11.2]
- HRAS (104373936): GTPase HRas [K02833]
- BTRC (104380850): F-box/WD repeat-containing protein 1A [K03362]
- FBXW11 (104382848): F-box/WD repeat-containing protein 11 [K03362]
- 104376259: LOW QUALITY PROTEIN: calpain-2 catalytic subunit-like [K03853; EC 3.4.22.53]
- PPP3CC (104373511): serine/threonine-protein phosphatase 2B catalytic subunit gamma isoform [K04348; EC 3.1.3.16]
- PPP3CB (104376196): serine/threonine-protein phosphatase 2B catalytic subunit beta isoform isoform X1 [K04348; EC 3.1.3.16]
- RAF1 (104377130): RAF proto-oncogene serine/threonine-protein kinase [K04366; EC 2.7.11.1]
- MAP2K1 (104376605): LOW QUALITY PROTEIN: dual specificity mitogen-activated protein kinase kinase 1 [K04368; EC 2.7.12.2]
- MAP2K2 (104376146): LOW QUALITY PROTEIN: dual specificity mitogen-activated protein kinase kinase 2-like [K04369; EC 2.7.12.2]
- MAPK1 (104379055): LOW QUALITY PROTEIN: mitogen-activated protein kinase 1-like [K04371; EC 2.7.11.24]
- TGFBR2 (104384025): TGF-beta receptor type-2 [K04388; EC 2.7.11.30]
- GADD45G (104375824): growth arrest and DNA damage-inducible protein GADD45 gamma [K04402]
- MAP2K3 (104378316): dual specificity mitogen-activated protein kinase kinase 3 [K04432; EC 2.7.12.2]
- MAP2K6 (104383544): dual specificity mitogen-activated protein kinase kinase 6 [K04433; EC 2.7.12.2]
- MAPK13 (104371460): mitogen-activated protein kinase 13-like [K04441; EC 2.7.11.24]
- MAPK12 (104377471): mitogen-activated protein kinase 12 [K04441; EC 2.7.11.24]
- MAPK14 (104379224): mitogen-activated protein kinase 14 [K04441; EC 2.7.11.24]
- MAPK11 (104381085): mitogen-activated protein kinase 11-like [K04441; EC 2.7.11.24]
- MAPKAPK2 (104384488): LOW QUALITY PROTEIN: MAP kinase-activated protein kinase 2 [K04443; EC 2.7.11.1]
- 104383464: nuclear factor of activated T-cells, cytoplasmic 1-like [K04446]
- AKT1 (104374433): RAC-alpha serine/threonine-protein kinase isoform X1 [K04456; EC 2.7.11.1]
- AKT3 (104380196): RAC-gamma serine/threonine-protein kinase isoform X1 [K04456; EC 2.7.11.1]
- SMAD2 (104374688): mothers against decapentaplegic homolog 2 [K04500]
- CCND1 (104371160): G1/S-specific cyclin-D1 [K04503]
- TGFBR1 (104374437): TGF-beta receptor type-1-like [K04674; EC 2.7.11.30]
- RBL1 (104380258): retinoblastoma-like protein 1 [K04681]
- E2F5 (104379245): transcription factor E2F5 [K04682]
- E2F4 (104384154): transcription factor E2F4 [K04682]
- ATM (104380660): LOW QUALITY PROTEIN: serine-protein kinase ATM-like [K04728; EC 2.7.11.1]
- CACNA1D (104379566): voltage-dependent L-type calcium channel subunit alpha-1D [K04851]
- ITPR1 (104377352): inositol 1,4,5-trisphosphate receptor type 1 isoform X1 [K04958]
- ITPR2 (104374801): inositol 1,4,5-triphosphate receptor type 2 [K04959]
- ITPR3 (104378141): inositol 1,4,5-trisphosphate receptor type 3 [K04960]
- TRPM7 (104372489): transient receptor potential cation channel subfamily M member 7 [K04982; EC 2.7.11.1]
- IL6 (104371132): interleukin 6 [K05405]
- VDAC1 (104370592): voltage-dependent anion-selective channel protein 1 [K05862]
- SLC25A6 (104372566): ADP/ATP translocase 3 [K05863]
- SLC25A31 (104373835): LOW QUALITY PROTEIN: ADP/ATP translocase 4 [K05863]
- SLC25A5 (104374558): ADP/ATP translocase 2 [K05863]
- SLC25A4 (104376569): ADP/ATP translocase 1-like [K05863]
- PPID (104371388): peptidyl-prolyl cis-trans isomerase D [K05864; EC 5.2.1.8]
- PPP3R1 (104372255): calcineurin subunit B type 1 [K06268]
- PPP1CA (104370032): serine/threonine-protein phosphatase PP1-alpha catalytic subunit [K06269; EC 3.1.3.16]
- PPP1CB (104375071): serine/threonine-protein phosphatase PP1-beta catalytic subunit [K06269; EC 3.1.3.16]
- PPP1CC (104383617): LOW QUALITY PROTEIN: serine/threonine-protein phosphatase PP1-gamma catalytic subunit-like [K06269; EC 3.1.3.16]
- RB1 (104378595): retinoblastoma-associated protein [K06618]
- E2F3 (104378625): transcription factor E2F3 [K06620]
- CDKN1A (104382669): cyclin-dependent kinase inhibitor 1-like [K06625]
- CCNE1 (104376042): G1/S-specific cyclin-E1 [K06626]
- CCNE2 (104381334): G1/S-specific cyclin-E2 [K06626]
- CCNA2 (104370760): cyclin-A2 [K06627]
- CCNA1 (104379912): cyclin-A1 [K06627]
- 104369819: serine/threonine-protein kinase ATR-like [K06640; EC 2.7.11.1]
- ATR (104383476): serine/threonine-protein kinase ATR [K06640; EC 2.7.11.1]
- CHEK2 (104370071): serine/threonine-protein kinase Chk2 [K06641; EC 2.7.11.1]
- MDM2 (104380288): E3 ubiquitin-protein ligase Mdm2 isoform X1 [K06643; EC 2.3.2.27]
- CDC25A (104372529): M-phase inducer phosphatase 1 [K06645; EC 3.1.3.48]
- 104372145: class I histocompatibility antigen, F10 alpha chain-like [K06751]
- FOXO1 (104372346): LOW QUALITY PROTEIN: forkhead box protein O1 [K07201]
- MTOR (104376584): serine/threonine-protein kinase mTOR [K07203; EC 2.7.11.1]
- EIF4EBP1 (104371946): eukaryotic translation initiation factor 4E binding protein 1 [K07205]
- TSC1 (104382932): tuberous sclerosis 1 [K07206]
- TSC2 (104374782): tuberous sclerosis 2 [K07207]
- RHEB (104378060): Ras homolog enriched in brain [K07208]
- KRAS (104373851): GTPase KRas isoform X1 [K07827]
- NRAS (104381249): GTPase NRas [K07828]
- RRAS2 (104377066): ras-related protein R-Ras2 [K07830]
- MRAS (104375146): Ras-related protein M-Ras [K07831]
- RASSF5 (104373276): Ras association domain-containing protein 5 [K08015]
- HIPK3 (104373652): homeodomain-interacting protein kinase 3 [K08826; EC 2.7.11.1]
- HIPK2 (104374945): homeodomain-interacting protein kinase 2 [K08826; EC 2.7.11.1]
- HIPK1 (104375388): LOW QUALITY PROTEIN: homeodomain-interacting protein kinase 1-like [K08826; EC 2.7.11.1]
- GATA4 (104374784): transcription factor GATA-4 [K09183]
- FOXM1 (104373623): LOW QUALITY PROTEIN: forkhead box protein M1 [K09406]
- FOXO3 (104380964): forkhead box protein O3 [K09408]
- 104370826: interleukin 8 [K10030]
- IGFBP3 (104382733): insulin-like growth factor-binding protein 3 [K10138]
- CCND3 (104376841): G1/S-specific cyclin-D3 [K10152]
- RBBP4 (104374681): histone-binding protein RBBP4 [K10752]
- MRE11 (104380902): double-strand break repair protein MRE11A [K10865]
- RAD50 (104374646): DNA repair protein RAD50 [K10866; EC 3.6.-.-]
- NBN (104382010): nibrin [K10867]
- HUS1 (104372914): HUS1 checkpoint protein [K10903]
- RAD9B (104384194): cell cycle checkpoint control protein RAD9B [K10995]
- SIRT1 (104377448): NAD-dependent protein deacetylase sirtuin-1 [K11411; EC 2.3.1.286]
- TGFB2 (104383292): transforming growth factor beta-2 [K13376]
- TGFB3 (104379700): transforming growth factor beta-3 [K13377]
- SQSTM1 (104375436): sequestosome-1 isoform X1 [K14381]
- VDAC2 (104378408): voltage-dependent anion-selective channel protein 2 isoform X1 [K15040]
- VDAC3 (104374605): voltage-dependent anion-selective channel protein 3 isoform X1 [K15041]
- RBL2 (104381867): LOW QUALITY PROTEIN: retinoblastoma-like protein 2 [K16332]
- NFATC2 (104373066): nuclear factor of activated T-cells, cytoplasmic 2 [K17332]
- NFATC3 (104381879): LOW QUALITY PROTEIN: nuclear factor of activated T-cells, cytoplasmic 3-like [K17333]
- MCU (104384245): LOW QUALITY PROTEIN: calcium uniporter protein, mitochondrial [K20858]
- TRAF3IP2 (104372047): adaptor protein CIKS [K21124]
- MYBL2 (104376586): myb-related protein B [K21769]
- CCNB2 (104369849): G2/mitotic-specific cyclin-B2 [K21770]
- CCNB3 (104379370): G2/mitotic-specific cyclin-B3-like [K21771]
- LIN9 (104382617): protein lin-9 [K21773]
- LIN52 (104377492): protein lin-52 [K21775]
- LIN54 (104370144): protein lin-54 [K21776]
- SMAD3 (104372989): mothers against decapentaplegic homolog 3 [K23605]
